EMBL GEMs Bacteroides reticulotermitis JCM 10512: Xylan Metabolism
Organism: Bacteroides reticulotermitis JCM 10512
6 reactions and 5 genes.
The model file names no subsystems; reactions are grouped by the subsystem or pathway that their identifiers have in BiGG, VMH, KEGG or MetaCyc, so a group may be only a fragment of its pathway.

1. Alpha-glucuronidase, de-branching xylan (GLCURS1)
   H2O + Xylan (4 backbone units, 1 glcur side chain) ⇌ D-Glucuronate + Xylotetraose  (cytosol)
   Genes: WP_081741244.1

2. Exo-xylosidase (XYLOS1)
   3 H2O + Xylotetraose ⇌ 4 D-Xylose  (cytosol)
   Genes: WP_044163442.1 or WP_044163842.1

3. Exo-xylosidase (XYLOS2)
   2 H2O + Xylotriose ⇌ 3 D-Xylose  (cytosol)
   Genes: WP_044163442.1 or WP_044163842.1

4. Exo-xylosidase (XYLOS3)
   H2O + Xylobiose ⇌ 2 D-Xylose  (cytosol)
   Genes: WP_044163442.1 or WP_044163842.1

5. Xylanase (endo-acting) (extracellular) (XYL2e)
   H2O + Xylan (12 backbone units, 3 glcur side chain) → Xylan (4 backbone units, 1 glcur side chain) + Xylan (8 backbone units, 2 glcur side chain)  (extracellular space)
   Genes: WP_044161736.1 or WP_044161743.1

6. Xylanase (endo-acting) (extracellular) (XYLe)
   H2O + Xylan (8 backbone units, 2 glcur side chain) → 2 Xylan (4 backbone units, 1 glcur side chain)  (extracellular space)
   Genes: WP_044161736.1 or WP_044161743.1